676728328 targets
Sisymbrium irio, PlantRegMap

Method: promoter motif matches that lie in conserved elements or pass the FunTFBS conservation filter

Targets with a functional binding site (FunTFBS) (32):
676709580, 676709616, 676710976, 676716236, 676721634, 676728122, 676731148, 676733222, 676733302, 676735624, 676738834, 676739406, 676740476, 676746634, 676752458, 676756244, 676759212, 676759712, 676762706, 676762708, 676762826, 676768064, 676779374, 676780094, 676780096,
676780098, 676782018, 676784592, 676790482, 676790982, 676794146, 676794346

Targets with a motif in a conserved element (143):
676750804, 676721142, 676738434, 676742586, 676747508, 676783596, 676786248, 676751394, 676792512, 676716704, 676722220, 676781552, 676749060, 676782538, 676720492, 676721938, 676731770, 676775128, 676776918, 676719372, 676714862, 676788976, 676729846, 676763712, 676758560,
676766948, 676709864, 676742762, 676774118, 676760388, 676765046, 676766470, 676727992, 676727898, 676735068, 676792684, 676765462, 676730590, 676759082, 676785786, 676725674, 676772154, 676792670, 676721608, 676753148, 676719146, 676713044, 676780850, 676759804, 676743630,
676741454, 676766156, 676748174, 676740410, 676729190, 676752460, 676746386, 676730922, 676785692, 676748842, 676742960, 676770606, 676725378, 676790830, 676717874, 676749856, 676710862, 676771400, 676791550, 676777800, 676717350, 676721362, 676765756, 676730704, 676766372,
676751938, 676723588, 676725334, 676711266, 676717928, 676721780, 676726702, 676731004, 676766488, 676790998, 676721924, 676714316, 676762878, 676754936, 676719094, 676788534, 676732174, 676732614, 676786374, 676780126, 676723038, 676725354, 676709176, 676764958, 676740650,
676723698, 676755368, 676765426, 676777966, 676755540, 676764640, 676743204, 676718312, 676708898, 676779376, 676741364, 676785586, 676728412, 676776556, 676734090, 676730990, 676744082, 676715770, 676745848, 676785768, 676758422, 676759378, 676763678, 676723062, 676785552,
676726736, 676712384, 676742274, 676760598, 676721278, 676723706, 676787212, 676779106, 676768076, 676753150, 676759380, 676749754, 676775016, 676732418, 676752202, 676729734, 676738032, 676716832
